One subsystem of Path2Models BMID000000141997, a genome-scale metabolic model of Cryptococcus neoformans var. neoformans serotype D (strain B-3501A): 1 reaction and 1 gene.
The model assigns no subsystems; reactions are grouped by the KEGG pathway of their KEGG reaction, so a group may be only a fragment of its pathway. Arrows are two-way because the pipeline did not curate directions.

1. 3,4-Dihydroxy-L-phenylalanine carboxy-lyase, EC 4.1.1.25, 4.1.1.28
   H(+) + L-dopa zwitterion <-> CO(2) + dopamine  (intracellular)
   Genes: CNBD5350

Subsystem: Betalain biosynthesis